Organism: Ensifer oleiphilus. Proteins placed by automatic annotation (unreviewed entries).

Sub-pathway: FAD from FMN
Step 1 of 1: FAD synthase (EC 2.7.7.2); riboflavin kinase (EC 2.7.1.26). Genes: HT585_03585 (A0A7Y6ULW4)
  FMN + ATP + H(+) = FAD + diphosphate [RHEA:17237]
  riboflavin + ATP = FMN + ADP + H(+) [RHEA:14357]

Pathway: FAD biosynthesis (cofactor biosynthesis) in Ensifer oleiphilus.
